Organism: Klenkia soli. Proteins placed by automatic annotation (unreviewed entries).

Sub-pathway: (S)-malate from isocitrate
Step 2 of 2: malate synthase (EC 2.3.3.9). Genes: SAMN05660199_03370 (A0A1H0QVK2)
  glyoxylate + acetyl-CoA + H2O = (S)-malate + CoA + H(+) [RHEA:18181]

Pathway: glyoxylate cycle (carbohydrate metabolism) in Klenkia soli.
